DTTP biosynthesis in Bifidobacterium tibiigranuli

Class: Pyrimidine metabolism. Proteins placed by automatic annotation (unreviewed entries).

Member: thymidylate synthase (EC 2.1.1.45). Genes: thyA (DDE84_07145, A0A5N6RV34)
  dUMP + (6R)-5,10-methylene-5,6,7,8-tetrahydrofolate = 7,8-dihydrofolate + dTMP [RHEA:12104]
